MapMan bin: glycolysis
Species: Chlamydomonas reinhardtii
Database: MapMan bin assignment (MapMan 3, JGI v5.5)
Identifier: 4
Child terms with annotated genes: glycolysis > cytosolic branch (26); glycolysis > plastid branch (7); glycolysis > unclear/dually targeted (12)

glycolysis > cytosolic branch (26):
CHLRE_01g010900v5, CHLRE_01g012600v5, CHLRE_01g029300v5, CHLRE_03g171950v5, CHLRE_03g175400v5, CHLRE_03g184450v5, CHLRE_04g229700v5, CHLRE_06g272050v5, CHLRE_06g280950v5, CHLRE_06g296200v5, CHLRE_07g345300v5, CHLRE_07g354250v5, CHLRE_09g403950v5, CHLRE_10g426292v5, CHLRE_10g457700v5, CHLRE_10g460300v5, CHLRE_11g467770v5, CHLRE_11g476325v5, CHLRE_12g513200v5, CHLRE_12g518950v5, CHLRE_12g527400v5, CHLRE_12g556600v5, CHLRE_16g652150v5, CHLRE_16g665364v5, CHLRE_16g673852v5,
CHLRE_16g691888v5

glycolysis > plastid branch (7):
- CHLRE_03g144707v5 (uncharacterized protein)
- CHLRE_06g262900v5 (uncharacterized protein)
- CHLRE_06g278210v5 (uncharacterized protein)
- CHLRE_07g354200v5 (uncharacterized protein)
- CHLRE_11g467552v5 (uncharacterized protein)
- CHLRE_12g485150v5 (uncharacterized protein)
- CHLRE_12g553250v5 (uncharacterized protein)

glycolysis > unclear/dually targeted (12):
- CHLRE_05g234700v5 (uncharacterized protein)
- CHLRE_02g115650v5 (uncharacterized protein)
- CHLRE_03g144847v5 (uncharacterized protein)
- CHLRE_03g166950v5 (uncharacterized protein)
- CHLRE_02g147900v5 (uncharacterized protein)
- CHLRE_05g232550v5 (uncharacterized protein)
- CHLRE_03g182300v5 (uncharacterized protein)
- CHLRE_01g006950v5 (uncharacterized protein)
- CHLRE_12g533550v5 (uncharacterized protein)
- CHLRE_14g625150v5 (uncharacterized protein)
- CHLRE_02g093450v5 (uncharacterized protein)
- CHLRE_03g205950v5 (uncharacterized protein)
